Siroheme biosynthesis in Geodermatophilus amargosae

Class: Porphyrin-containing compound metabolism. Proteins placed by automatic annotation (unreviewed entries).

Sub-pathway: sirohydrochlorin from precorrin-2
Step 1 of 1: precorrin-2 dehydrogenase (EC 1.3.1.76). Genes: SAMN05660657_00346 (A0A1I6XB60)
  precorrin-2 + NAD(+) = sirohydrochlorin + NADH + 2 H(+) [RHEA:15613]
